Alanine, aspartate and glutamate metabolism in Gardnerella swidsinskii
Subsystem of 2792979.9 (emmamglass/bacterialvaginosis_interactions), a genome-scale metabolic model of Gardnerella swidsinskii. It holds 12 reactions and 17 genes.
The model file names no subsystems; reactions are grouped by the subsystem or pathway that their identifiers have in BiGG, VMH, KEGG or MetaCyc, so a group may be only a fragment of its pathway.
The model names genes by KEGG entries, such as gva:HMPREF0424_1140. These are probably homologs, not this organism's own genes.

1. Glutamate-Ammonia Ligase, EC 6.3.1.2
   NH3 + ATP + L-Glutamate => ADP + Phosphate + L-Glutamine + H+  (cytosol)
   Genes: gva:HMPREF0424_1140 or gva:HMPREF0424_1112

2. GLUN, EC 3.5.1.2, 3.5.1.38, 6.3.5.4
   H2O + L-Glutamine => NH3 + L-Glutamate  (cytosol)
   Genes: haxi:HAALTHF_04080n or gva:HMPREF0424_0918 or gva:HMPREF0424_0917

3. GOGAT, EC 1.4.1.13
   NADP + 2 L-Glutamate <=> 2-Oxoglutarate + NADPH + L-Glutamine + H+  (cytosol)
   Genes: mcg:GL4_3123 or dms:E8L03_11935

4. Glutamate Dehydrogenase 2, EC 1.4.1.3, 1.4.1.4
   H2O + NADP + L-Glutamate <=> NADPH + NH3 + 2-Oxoglutarate + H+  (cytosol)
   Genes: mcg:GL4_3123 or dms:E8L03_11935

5. ALT, EC 2.6.1.2
   2-Oxoglutarate + L-Alanine <=> Pyruvate + L-Glutamate  (cytosol)
   Genes: gva:HMPREF0424_0819 or gva:HMPREF0424_1311

6. 2-oxoglutarate-glutamate aminotransferase, EC 2.6.1.1
   2-Oxoglutarate + L-Aspartate <=> L-Glutamate + Oxaloacetate  (cytosol)
   Genes: gva:HMPREF0424_1220

7. Glucosamine--Fructose-6-Phosphate Aminotransferase (Isomerizing), EC 2.6.1.16
   L-Glutamine + D-fructose-6-phosphate <=> D-Glucosamine phosphate + L-Glutamate  (cytosol)
   Genes: gva:HMPREF0424_1065

8. AS, EC 6.3.5.4
   H2O + ATP + L-Aspartate + L-Glutamine => PPi + AMP + L-Glutamate + 2 H+ + L-Asparagine  (cytosol)
   Genes: gva:HMPREF0424_0474

9. ASNN, EC 3.5.1.1, 3.5.1.38
   L-Asparagine + H2O => L-Aspartate + NH3  (cytosol)
   Genes: frc:KX01_641

10. Aspartate Racemase, EC 5.1.1.13
   L-Aspartate <=> D-Aspartate  (cytosol)
   Genes: gva:HMPREF0424_0465

11. ARGSS, EC 6.3.4.5
   Citrulline + ATP + L-Aspartate => PPi + AMP + 2 H+ + L-Argininosuccinate  (cytosol)
   Genes: gva:HMPREF0424_0674

12. 2-(Nomega-L-arginino)succinate arginine-lyase (fumarate-forming), EC 4.3.2.1
   L-Argininosuccinate <=> L-Arginine + Fumarate  (cytosol)
   Genes: cbol:CGC65_22565 or gva:HMPREF0424_0675